One subsystem of phaeogem Pleurocladia lacustris, a genome-scale metabolic model of Pleurocladia lacustris: 6 reactions and 20 genes.

1. 2-oxoglutarate dehydrogenase complex
   2-oxoglutarate + CoA + NAD+ → succinyl-CoA + CO2 + NADH  (cytosol)
   Genes: P_lacustris_contig1176_1336_1

2. Succinate:CoA ligase (ADP-forming)
   succinate + CoA + ATP ⇌ succinyl-CoA + ADP + phosphate  (cytosol)
   Genes: P_lacustris_contig15_3355_1

3. L-Aspartate:2-oxoglutarate aminotransferase
   L-aspartate + 2-oxoglutarate ⇌ oxaloacetate + L-glutamate  (cytosol)
   Genes: (P_lacustris_contig558_12013_1) or (P_lacustris_contig15_3366_1) or (P_lacustris_contig552_11955_1) or (P_lacustris_contig414_10207_1)

4. (S)-malate:NAD+ oxidoreductase
   (S)-malate + NAD+ ⇌ oxaloacetate + NADH + H+  (cytosol)
   Genes: (P_lacustris_contig517_11554_1) or (P_lacustris_contig24_7204_1) or (P_lacustris_contig284_8271_1) or (P_lacustris_contig32_8839_1) or (P_lacustris_contig549_11916_1) or (P_lacustris_contig549_11916_1 and P_lacustris_contig32_8839_1) or (P_lacustris_contig32_8840_1)

5. (S)-Malate hydro-lyase
   (S)-malate ⇌ fumarate + H2O  (cytosol)
   Genes: (P_lacustris_contig723_13856_1) or (P_lacustris_contig132_2277_1) or (P_lacustris_contig96_15954_1) or (P_lacustris_contig1079_673_1)

6. succinate dehydrogenase (ubiquinone)
   an electron-transfer quinone + succinate ⇌ an electron-transfer quinol + fumarate  (cytosol)
   Genes: (P_lacustris_contig885_15327_1) or (P_lacustris_contig98_16116_1) or (P_lacustris_contig670_13314_1) or (P_lacustris_contig17_4415_1)

Genes: P_lacustris_contig1176_1336_1, P_lacustris_contig558_12013_1, P_lacustris_contig15_3366_1, P_lacustris_contig552_11955_1, P_lacustris_contig414_10207_1, P_lacustris_contig723_13856_1, P_lacustris_contig132_2277_1, P_lacustris_contig96_15954_1, P_lacustris_contig1079_673_1, P_lacustris_contig517_11554_1, P_lacustris_contig24_7204_1, P_lacustris_contig284_8271_1, P_lacustris_contig32_8839_1, P_lacustris_contig549_11916_1, P_lacustris_contig32_8840_1, P_lacustris_contig885_15327_1, P_lacustris_contig98_16116_1, P_lacustris_contig670_13314_1, P_lacustris_contig17_4415_1, P_lacustris_contig15_3355_1

Subsystem: TCA cycle VIII (Chlamydia)